Cysteine and methionine metabolism - Corynebacterium urogenitale
KEGG pathway cuo00270
Organism: Corynebacterium urogenitale (Prokaryotes > Bacteria > Actinomycetota > Corynebacterium)
Projected from a reference pathway through KEGG orthologs, so not all of it need apply to this organism.
Class: Metabolism > Amino acid metabolism

Cysteine and methionine are sulfur-containing amino acids. Cysteine is synthesized from serine through different pathways in different organism groups. In bacteria and plants, cysteine is converted from serine (via acetylserine) by transfer of hydrogen sulfide. In animals, methionine-derived homocysteine is used as sulfur source and its condensation product with serine (cystathionine) is converted to cysteine. Cysteine is metabolized to pyruvate in multiple routes. Methionine is an essential amino acid, which animals cannot synthesize. In bacteria and plants, methionine is synthesized from aspartate. S-Adenosylmethionine (SAM), synthesized from methionine and ATP, is a methyl group donor in many important transfer reactions including DNA methylation for regulation of gene expression. SAM may also be used to regenerate methionine in the methionine salvage pathway.

Methionine biosynthesis, aspartate => homoserine => methionine (module M00017, complete in this genome)
Step 1: L-Aspartate => 4-Phospho-L-aspartate. ATP + L-Aspartate <=> ADP + 4-Phospho-L-aspartate (R00480, EC 2.7.2.4). Catalysed by aspartate kinase: lysC (CUROG_09845).
Step 2: 4-Phospho-L-aspartate => L-Aspartate 4-semialdehyde. L-Aspartate 4-semialdehyde + Orthophosphate + NADP+ <=> 4-Phospho-L-aspartate + NADPH + H+ (R02291, EC 1.2.1.11). Catalysed by aspartate-semialdehyde dehydrogenase: asd (CUROG_09840).
Step 3: L-Aspartate 4-semialdehyde <=> L-Homoserine. L-Homoserine + NAD+ <=> L-Aspartate 4-semialdehyde + NADH + H+ (R01773, EC 1.1.1.3). Catalysed by homoserine dehydrogenase: hom (CUROG_06805). Alternatively: L-Homoserine + NADP+ <=> L-Aspartate 4-semialdehyde + NADPH + H+ (R01775, EC 1.1.1.3). Catalysed by homoserine dehydrogenase: hom.
Step 4: L-Homoserine <=> O-Succinyl-L-homoserine. Succinyl-CoA + L-Homoserine <=> CoA + O-Succinyl-L-homoserine (R01777, EC 2.3.1.46). Catalysed by homoserine O-acetyltransferase/O-succinyltransferase: metX (CUROG_08370).
Step 5: O-Succinyl-L-homoserine => L-Cystathionine. O-Succinyl-L-homoserine + L-Cysteine <=> L-Cystathionine + Succinate (R03260, EC 2.5.1.48). Catalysed by cystathionine gamma-synthase: metB (CUROG_00580).
Step 6: From the product of step 3: L-Homoserine => O-Phospho-L-homoserine. ATP + L-Homoserine <=> ADP + O-Phospho-L-homoserine (R01771, EC 2.7.1.39). Catalysed by homoserine kinase: thrB (CUROG_06800).
Step 7: O-Phospho-L-homoserine => L-Cystathionine. Reaction R13363. No gene is listed for this step.
Step 8: L-Cystathionine => L-Homocysteine. L-Cystathionine + H2O <=> L-Homocysteine + Ammonia + Pyruvate (R01286, EC 4.4.1.13). Catalysed by cysteine-S-conjugate beta-lyase: patB (CUROG_03220).
Step 9: L-Homocysteine => L-Methionine. 5-Methyltetrahydrofolate + L-Homocysteine <=> Tetrahydrofolate + L-Methionine (R00946, EC 2.1.1.13). Catalysed by 5-methyltetrahydrofolate--homocysteine methyltransferase: metH (CUROG_04850). Alternatively: 5-Methyltetrahydropteroyltri-L-glutamate + L-Homocysteine <=> Tetrahydropteroyltri-L-glutamate + L-Methionine (R04405, EC 2.1.1.14). Catalysed by 5-methyltetrahydropteroyltriglutamate--homocysteine methyltransferase: metE (CUROG_01485).

Cysteine biosynthesis, serine => cysteine (module M00021, complete in this genome)
Step 1: L-Serine <=> O-Acetyl-L-serine. L-Serine + Acetyl-CoA <=> O-Acetyl-L-serine + CoA (R00586, EC 2.3.1.30). Catalysed by serine O-acetyltransferase: cysE (CUROG_02170).
Step 2: O-Acetyl-L-serine + Hydrogen sulfide => L-Cysteine. O-Acetyl-L-serine + Hydrogen sulfide <=> L-Cysteine + Acetate (R00897, EC 2.5.1.47). Catalysed by cysteine synthase: cysK1 (CUROG_02175).

Methionine degradation (module M00035, partly present)
Step 1: L-Methionine => S-Adenosyl-L-methionine. Orthophosphate + Diphosphate + S-Adenosyl-L-methionine <=> ATP + L-Methionine + H2O (R00177, EC 2.5.1.6). Catalysed by S-adenosylmethionine synthetase: metK (CUROG_05165).
Step 2: S-Adenosyl-L-methionine => S-Adenosyl-L-homocysteine. S-Adenosyl-L-methionine + DNA cytosine <=> S-Adenosyl-L-homocysteine + 5-Methylcytosine in DNA (R04858, EC 2.1.1.37). Catalysed by DNA (cytosine-5)-methyltransferase 1: hpaIIM (CUROG_00620).
Step 3: S-Adenosyl-L-homocysteine => L-Homocysteine. S-Adenosyl-L-homocysteine + H2O <=> Adenosine + L-Homocysteine (R00192, EC 3.13.2.1). Catalysed by adenosylhomocysteinase: ahcY (CUROG_08035).
Step 4: L-Serine + L-Homocysteine => L-Cystathionine. Reaction R01290. No gene is listed for this step.

Further reactions
- 5'-Methylthioadenosine => S-Methyl-5-thio-D-ribose 1-phosphate. 5'-Methylthioadenosine + Orthophosphate <=> Adenine + S-Methyl-5-thio-D-ribose 1-phosphate (R01402, EC 2.4.2.28). Catalysed by purine-nucleoside/S-methyl-5'-thioadenosine phosphorylase / adenosine deaminase: yfiH (CUROG_03875).
- Methanethiol => L-Methionine. O-Acetyl-L-homoserine + Methanethiol <=> L-Methionine + Acetate (R00651, EC 2.5.1.49). Catalysed by O-acetylhomoserine (thiol)-lyase: metZ (CUROG_08365).
- L-Homoserine => O-Acetyl-L-homoserine. Acetyl-CoA + L-Homoserine <=> CoA + O-Acetyl-L-homoserine (R01776, EC 2.3.1.31). Catalysed by homoserine O-acetyltransferase/O-succinyltransferase: metX.
- O-Acetyl-L-homoserine => L-Homocysteine. O-Acetyl-L-homoserine + Hydrogen sulfide <=> L-Homocysteine + Acetate (R01287, EC 2.5.1.49). Catalysed by O-acetylhomoserine (thiol)-lyase: metZ.
- O-Acetyl-L-homoserine => L-Homocysteine. O-Acetyl-L-homoserine + Thiosulfate + Thioredoxin + H+ <=> L-Homocysteine + Sulfite + Thioredoxin disulfide + Acetate (R02026). Catalysed by cystathionine gamma-synthase: metB; O-acetylhomoserine (thiol)-lyase: metZ.
- O-Acetyl-L-homoserine => L-Cystathionine. O-Acetyl-L-homoserine + L-Cysteine <=> L-Cystathionine + Acetate (R03217, EC 2.5.1.48). Catalysed by cystathionine gamma-synthase: metB.
- O-Succinyl-L-homoserine => 2-Oxobutanoate. O-Succinyl-L-homoserine + H2O <=> 2-Oxobutanoate + Succinate + Ammonia (R00999, EC 2.5.1.48). Catalysed by cystathionine gamma-synthase: metB.
- 2-Oxobutanoate <=> (S)-2-Aminobutanoate. (S)-2-Aminobutanoate + 2-Oxoglutarate <=> 2-Oxobutanoate + L-Glutamate (R10991, EC 2.6.1.42). Catalysed by branched-chain amino acid aminotransferase: ilvE (CUROG_03660).
- O-Succinyl-L-homoserine => L-Homocysteine. O-Succinyl-L-homoserine + Hydrogen sulfide <=> L-Homocysteine + Succinate (R01288, EC 2.5.1.48). Catalysed by cystathionine gamma-synthase: metB.
- L-Cysteine <=> Pyruvate. L-Cysteine + H2O <=> Hydrogen sulfide + Pyruvate + Ammonia (R00782, EC 4.4.1.13). Catalysed by cysteine-S-conjugate beta-lyase: patB.
- Mercaptopyruvate => 3-Mercaptolactate. 3-Mercaptolactate + NAD+ <=> Mercaptopyruvate + NADH + H+ (R03104, EC 1.1.1.27). Catalysed by L-lactate dehydrogenase: ldhA (CUROG_00890).
- Mercaptopyruvate => Pyruvate. Mercaptopyruvate + Thioredoxin <=> Hydrogen sulfide + Pyruvate + Thioredoxin disulfide (R03105, EC 2.8.1.2). Catalysed by thiosulfate/3-mercaptopyruvate sulfurtransferase: sseA1 (CUROG_01365), sseA2 (CUROG_08215).
- L-Cystine => Thiocysteine. L-Cystine + H2O <=> Pyruvate + Ammonia + Thiocysteine (R02408, EC 4.4.1.13). Catalysed by cysteine-S-conjugate beta-lyase: patB.
- L-Serine => Dehydroalanine. L-Serine <=> Dehydroalanine + H2O (R00590, EC 4.3.1.17). Catalysed by L-serine dehydratase: tdcG (CUROG_07590).
- O-Phospho-L-serine <=> 3-Phosphonooxypyruvate. O-Phospho-L-serine + 2-Oxoglutarate <=> 3-Phosphonooxypyruvate + L-Glutamate (R04173, EC 2.6.1.52). Catalysed by phosphoserine aminotransferase: serC (CUROG_02345).
- 3-Phosphonooxypyruvate <=> 3-Phospho-D-glycerate. 3-Phospho-D-glycerate + NAD+ <=> 3-Phosphonooxypyruvate + NADH + H+ (R01513, EC 1.1.1.95). Catalysed by D-3-phosphoglycerate dehydrogenase / 2-oxoglutarate reductase: serA (CUROG_06450).
- O-Phospho-L-serine => L-Cysteine. O-Phospho-L-serine + Hydrogen sulfide <=> L-Cysteine + Orthophosphate (R07274, EC 2.5.1.47). Catalysed by cysteine synthase: cysK1.
- (2R)-3-Sulfolactate <=> 3-Sulfopyruvate. (2R)-3-Sulfolactate + NAD+ <=> 3-Sulfopyruvate + NADH + H+ (R07136, EC 1.1.1.37). Catalysed by malate dehydrogenase: mdh (CUROG_02995).

Modules complete in this genome
- Cysteine biosynthesis, serine => cysteine (M00021)
- Methionine biosynthesis, aspartate => homoserine => methionine (M00017)
